One subsystem of Pitalicum (Penicillium-GEMs), a genome-scale metabolic model of Penicillium italicum: 16 reactions and 20 genes.
The model file names no subsystems; reactions are grouped by the subsystem or pathway that their identifiers have in BiGG, VMH, KEGG or MetaCyc, so a group may be only a fragment of its pathway.

- L-tyrosine + ATP + a tRNAtyr → diphosphate + AMP + an L-tyrosyl-[tRNAtyr] in the CCO-CYTOSOL. no name TYRS-ENZRXN, encoded by KGO75686.1.
- L-lysine + ATP + a tRNAlys → AMP + an L-lysyl-[tRNAlys] + diphosphate in the CCO-CYTOSOL. no name LYSS-ENZRXN, encoded by KGO69185.1.
- L-asparagine + tRNAasn + ATP → diphosphate + an L-asparaginyl-[tRNAasn] + AMP in the CCO-CYTOSOL. no name ASNS-ENZRXN, encoded by KGO65682.1 or KGO70425.1.
- a tRNAtrp + L-tryptophan + ATP → diphosphate + an L-tryptophanyl-[tRNAtrp] + AMP in the CCO-CYTOSOL. no name TRPS-ENZRXN, encoded by KGO63656.1.
- ATP + L-threonine + a tRNAthr → an L-threonyl-[tRNAthr] + diphosphate + AMP in the CCO-CYTOSOL. no name THRS-ENZRXN, encoded by KGO65781.1.
- ATP + a tRNAser + L-serine → AMP + an L-seryl-[tRNAser] + diphosphate in the CCO-CYTOSOL. no name ENZRXN-16716, encoded by KGO73148.1.
- ATP + a tRNAcys + L-cysteine → an L-cysteinyl-[tRNAcys] + diphosphate + AMP in the CCO-CYTOSOL. no name CYSS-ENZRXN, encoded by KGO65304.1.
- a tRNAhis + ATP + L-histidine → an L-histidyl-[tRNAhis] + AMP + diphosphate in the CCO-CYTOSOL. no name HISS-ENZRXN, encoded by KGO64167.1.
- ATP + L-isoleucine + a tRNAile → diphosphate + an L-isoleucyl-[tRNAile] + AMP in the CCO-CYTOSOL. no name ILES-ENZRXN, encoded by KGO76749.1.
- ATP + a tRNAgln + L-glutamine → AMP + an L-glutaminyl-[tRNAgln] + diphosphate in the CCO-CYTOSOL. no name ENZRXN-15097, encoded by KGO76487.1.
- a tRNAleu + ATP + L-leucine → an L-leucyl-[tRNAleu] + AMP + diphosphate in the CCO-CYTOSOL. no name LEUS-ENZRXN, encoded by KGO66569.1 or KGO73342.1.
- ATP + L-proline + a tRNApro → diphosphate + AMP + an L-prolyl-[tRNApro] in the CCO-CYTOSOL. no name PROS-ENZRXN, encoded by KGO74673.1.
- elongator tRNAmet + L-methionine + ATP → diphosphate + an L-methionyl-[elongator tRNAmet] + AMP in the CCO-CYTOSOL. no name METG-ENZRXN, encoded by KGO65122.1.
- ATP + tRNAasp + L-aspartate → AMP + an L-aspartyl-[tRNAasp] + diphosphate in the CCO-CYTOSOL. no name ASPS-ENZRXN, encoded by KGO75672.1 or KGO76971.1 or KGO78246.1.
- ATP + a tRNAarg + L-arginine → AMP + an L-arginyl-[tRNAarg] + diphosphate in the CCO-CYTOSOL. no name ARGS-ENZRXN, encoded by KGO77542.1.
- ATP + L-valine + a tRNAval → an L-valyl-[tRNAval] + diphosphate + AMP in the CCO-CYTOSOL. no name VALS-ENZRXN, encoded by KGO67659.1.

Subsystem: tRNA charging